Cell cycle organisation > mitosis and meiosis > meiotic recombination > meiotic crossover > class II interference-insensitive crossover pathway > MUS81-dependent pathway > MUS81-EME1 Holliday junction cleavage heterodimer > component MUS81
Sorghum bicolor, MapMan bin assignment (PLAZA 5.0)

Identifier: 13.3.5.5.2.1.1.1
Parent bin: Cell cycle organisation > mitosis and meiosis > meiotic recombination > meiotic crossover > class II interference-insensitive crossover pathway > MUS81-dependent pathway > MUS81-EME1 Holliday junction cleavage heterodimer

Genes assigned to this bin (2):
- LOC110433489 (crossover junction endonuclease MUS81-like)
- LOC8081327 (crossover junction endonuclease MUS81)
